Ubiquinone biosynthesis in Loxodonta africana

Class: Cofactor biosynthesis. Proteins placed by automatic annotation (unreviewed entries).

Member: 4-hydroxybenzoate polyprenyltransferase (EC 2.5.1.39). Genes: COQ2 (G3SN39)
  an all-trans-polyprenyl diphosphate + 4-hydroxybenzoate = a 4-hydroxy-3-(all-trans-polyprenyl)benzoate + diphosphate [RHEA:44504]
  all-trans-decaprenyl diphosphate + 4-hydroxybenzoate = 4-hydroxy-3-(all-trans-decaprenyl)benzoate + diphosphate [RHEA:44564]
  all-trans-nonaprenyl diphosphate + 4-hydroxybenzoate = 4-hydroxy-3-(all-trans-nonaprenyl)benzoate + diphosphate [RHEA:17709]
Member: 4-hydroxybenzoate polyprenyltransferase (EC 2.5.1.39). Genes: ENSLAFG00000015673.2 (G3TFM4)
  all-trans-decaprenyl diphosphate + 4-hydroxybenzoate = 4-hydroxy-3-(all-trans-decaprenyl)benzoate + diphosphate [RHEA:44564]
  menadiol + (2E,6E,10E)-geranylgeranyl diphosphate = menaquinol-4 + diphosphate [RHEA:74083]
Member: 2-methoxy-6-polyprenyl-1,4-benzoquinol methylase (EC 2.1.1.201). Genes: COQ5 (G3SYJ5)
  2-methoxy-6-(all-trans-decaprenyl)benzene-1,4-diol + S-adenosyl-L-methionine = 5-methoxy-2-methyl-3-(all-trans-decaprenyl)benzene-1,4-diol + S-adenosyl-L-homocysteine + H(+) [RHEA:44764]
Member: 3-demethoxyubiquinol 3-hydroxylase (EC 1.14.99.60). Genes: COQ7 (G3STP5)
  a 5-methoxy-2-methyl-3-(all-trans-polyprenyl)benzene-1,4-diol + AH2 + O2 = a 3-demethylubiquinol + A + H2O [RHEA:50908]
Member: 3-demethylubiquinol 3-O-methyltransferase (EC 2.1.1.64); polyprenyldihydroxybenzoate methyltransferase (EC 2.1.1.114). Genes: COQ3 (G3SXK1)
  a 3-demethylubiquinone + S-adenosyl-L-methionine = a ubiquinone + S-adenosyl-L-homocysteine [RHEA:81215]
  3-demethylubiquinol-10 + S-adenosyl-L-methionine = ubiquinol-10 + S-adenosyl-L-homocysteine + H(+) [RHEA:44412]
  3,4-dihydroxy-5-(all-trans-decaprenyl)benzoate + S-adenosyl-L-methionine = 4-hydroxy-3-methoxy-5-(all-trans-decaprenyl)benzoate + S-adenosyl-L-homocysteine + H(+) [RHEA:44492]
Member: 4-hydroxy-3-methoxy-5-polyprenylbenzoate decarboxylase (EC 4.1.1.130). Genes: COQ4 (G3SPZ2)
  4-hydroxy-3-methoxy-5-(all-trans-decaprenyl)benzoate + H(+) = 2-methoxy-6-(all-trans-decaprenyl)phenol + CO2 [RHEA:81275]
Member: 2-methoxy-6-polyprenylphenol 4-hydroxylase (EC 1.14.15.46); 4-hydroxy-3-polyprenylbenzoate 5-hydroxylase (EC 1.14.15.45). Genes: COQ6 (G3TK68)
  2-methoxy-6-(all-trans-decaprenyl)phenol + 2 reduced [2Fe-2S]-[ferredoxin] + O2 + 2 H(+) = 2-methoxy-6-(all-trans-decaprenyl)benzene-1,4-diol + 2 oxidized [2Fe-2S]-[ferredoxin] + H2O [RHEA:81295]
  4-hydroxy-3-(all-trans-decaprenyl)benzoate + 2 reduced [2Fe-2S]-[ferredoxin] + O2 + 2 H(+) = 3,4-dihydroxy-5-(all-trans-decaprenyl)benzoate + 2 oxidized [2Fe-2S]-[ferredoxin] + H2O [RHEA:81259]
Other members. Genes: ENSLAFG00000002127.3 (G3SPW1), COQ8A (G3SQM6)
